Pathway: Biosynthesis of unsaturated fatty acids - Catenulispora acidiphila
KEGG pathway cai01040
Organism: Catenulispora acidiphila (Prokaryotes > Bacteria > Actinomycetota > Catenulispora)
Projected from a reference pathway through KEGG orthologs, so not all of it need apply to this organism.
Class: Metabolism > Lipid metabolism

[Reactions]
  (6Z,9Z,12Z,15Z,18Z,21Z)-Tetracosahexaenoyl-CoA => (2E,6Z,9Z,12Z,15Z,18Z,21Z)-Tetracosaheptaenoyl-CoA. (6Z,9Z,12Z,15Z,18Z,21Z)-Tetracosahexaenoyl-CoA + Oxygen <=> (2E,6Z,9Z,12Z,15Z,18Z,21Z)-Tetracosaheptaenoyl-CoA + Hydrogen peroxide (R07934, EC 1.3.3.6). Catalysed by acyl-CoA oxidase: Caci_3363.
  (6Z,9Z,12Z,15Z,18Z)-Tetracosapentaenoyl-CoA => (2E,6Z,9Z,12Z,15Z,18Z)-Tetracosahexaenoyl-CoA. (6Z,9Z,12Z,15Z,18Z)-Tetracosapentaenoyl-CoA + Oxygen <=> (2E,6Z,9Z,12Z,15Z,18Z)-Tetracosahexaenoyl-CoA + Hydrogen peroxide (R07950, EC 1.3.3.6). Catalysed by acyl-CoA oxidase: Caci_3363.
  Palmitoyl-CoA => Hexadecanoic acid. Palmitoyl-CoA + H2O <=> CoA + Hexadecanoic acid (R01274, EC 3.1.2.20). Catalysed by acyl-CoA thioesterase II: Caci_4768.
  Octadecanoyl-[acyl-carrier protein] => Oleoyl-[acyl-carrier protein]. Octadecanoyl-[acyl-carrier protein] + 2 Reduced ferredoxin + Oxygen + 2 H+ <=> Oleoyl-[acyl-carrier protein] + 2 Oxidized ferredoxin + 2 H2O (R03370, EC 1.14.19.2). Catalysed by acyl-[acyl-carrier protein] desaturase: Caci_2173.
  Stearoyl-CoA => Oleoyl-CoA. Stearoyl-CoA + 2 Ferrocytochrome b5 + Oxygen + 2 H+ <=> Oleoyl-CoA + 2 Ferricytochrome b5 + 2 H2O (R02222, EC 1.14.19.1). Catalysed by stearoyl-CoA desaturase (Delta-9 desaturase): Caci_0167.
  Palmitoyl-CoA => Palmitoleoyl-CoA. Palmitoyl-CoA + 2 Ferrocytochrome b5 + Oxygen + 2 H+ <=> Palmitoleoyl-CoA + 2 Ferricytochrome b5 + 2 H2O (R12173, EC 1.14.19.1). Catalysed by stearoyl-CoA desaturase (Delta-9 desaturase): Caci_0167.

[Compounds on the reference map, across all species]
Palmitoyl-CoA; Arachidonate; Hexadecanoic acid; Stearoyl-CoA; Oleoyl-CoA; (9Z)-Octadecenoic acid; Oleoyl-[acyl-carrier protein]; Octadecanoic acid; Linoleate; Eicosanoyl-CoA; Linoleoyl-CoA; Arachidonyl-CoA; gamma-Linolenoyl-CoA; Dihomo-gamma-linolenate; 8,11,14-Eicosatrienoyl-CoA; Octadecanoyl-[acyl-carrier protein]; Hexadecanoyl-[acp]; Icosanoic acid; (6Z,9Z,12Z)-Octadecatrienoic acid; (9Z,12Z,15Z)-Octadecatrienoic acid; (5Z,8Z,11Z,14Z,17Z)-Icosapentaenoic acid; (4Z,7Z,10Z,13Z,16Z,19Z)-Docosahexaenoic acid; Docosanoic acid; Erucic acid; Tetracosanoic acid; (15Z)-Tetracosenoic acid; Linoleoyl-[acyl-carrier protein]; alpha-Linolenoyl-ACP; (9Z,12Z,15Z)-Octadecatrienoyl-CoA; (6Z,9Z,12Z,15Z)-Octadecatetraenoyl-CoA; (8Z,11Z,14Z,17Z)-Icosatetraenoyl-CoA; (5Z,8Z,11Z,14Z,17Z)-Icosapentaenoyl-CoA; (7Z,10Z,13Z,16Z,19Z)-Docosapentaenoyl-CoA; (9Z,12Z,15Z,18Z,21Z)-Tetracosapentaenoyl-CoA; (6Z,9Z,12Z,15Z,18Z,21Z)-Tetracosahexaenoyl-CoA; (4Z,7Z,10Z,13Z,16Z,19Z)-Docosahexaenoyl-CoA; (7Z,10Z,13Z,16Z)-Docosatetraenoyl-CoA; (9Z,12Z,15Z,18Z)-Tetracosatetraenoyl-CoA; (6Z,9Z,12Z,15Z,18Z)-Tetracosapentaenoyl-CoA; (4Z,7Z,10Z,13Z,16Z)-Docosapentaenoyl-CoA; (11Z,14Z,17Z)-Icosatrienoyl-CoA; (11Z,14Z)-Icosadienoyl-CoA; (7Z,10Z,13Z,16Z,19Z)-Docosapentaenoic acid; Icosatrienoic acid; Icosadienoic acid; Icosenoic acid; Adrenic acid; Docosanoyl-CoA; Tetracosanoyl-CoA; Icosenoyl-CoA; Docosenoyl-CoA; Tetracosenoyl-CoA; (13Z,16Z)-Docosadienoic acid; (13Z,16Z)-Docosadienoyl-CoA; Ximenoyl-CoA; Palmitoleoyl-CoA; Cerotoyl-CoA; Montanoyl-CoA; (6Z,9Z)-Octadecadienoyl-CoA; (8Z,11Z)-Icosadienoyl-CoA; (5Z,8Z,11Z)-Icosatrienoyl-CoA; (7Z,10Z,13Z)-Docosatrienoyl-CoA; Sapienoyl-CoA; cis-Vaccenoyl-CoA; Paullinoyl-CoA; (11Z,14Z,17Z,20Z,23Z)-Hexacosapentaenoyl-CoA; (13Z,16Z,19Z,22Z,25Z)-Octacosapentaenoyl-CoA; (8Z,11Z,14Z,17Z,20Z,23Z)-Hexacosahexaenoyl-CoA; (10Z,13Z,16Z,19Z,22Z,25Z)-Octacosahexaenoyl-CoA; (11Z,14Z,17Z,20Z)-Hexacosatetraenoyl-CoA; (13Z,16Z,19Z,22Z)-Octacosatetraenoyl-CoA; (8Z,11Z,14Z,17Z,20Z)-Hexacosapentaenoyl-CoA; (10Z,13Z,16Z,19Z,22Z)-Octacosapentaenoyl-CoA; (6Z,9Z)-Hexadecadienoyl-CoA
